XMP biosynthesis via de novo pathway in Actinobacillus indolicus

Class: Purine metabolism. Proteins placed by automatic annotation (unreviewed entries).

Sub-pathway: XMP from IMP
Step 1 of 1: IMP dehydrogenase (EC 1.1.1.205). Genes: guaB (EXH44_10730, A0A4V1AYA2)
  IMP + NAD(+) + H2O = XMP + NADH + H(+) [RHEA:11708]
